RNA processing > RNA surveillance > exosome complex > associated co-factor activities > exoribonuclease (Dis3/RRP44)
Avicennia marina, MapMan bin assignment (PLAZA 5.0)

Identifier: 16.4.1.2.2
Parent bin: RNA processing > RNA surveillance > exosome complex > associated co-factor activities

Genes assigned to this bin (1):
- MSTRG.3634
